Organism: Mus musculus
Source: Rat Genome Database disease ontology annotations
Evidence codes: ISO sequence orthology

Genes annotated directly (1):
- Cntn2 (contactin 2): ISO from OMIM; ISO from ClinVar PMID:11178983

Disease: familial adult myoclonic epilepsy 5
A familial adult myoclonic epilepsy characterized by onset of seizures in adolescence, followed by the development of cortical myoclonic tremor that has material basis in homozygous or compound heterozygous mutation in the CNTN2 gene on chromosome 1q32.1.
Identifier: DOID:0111691
Synonyms: early-onset epilepsy 5 with or without developmental delay; FAME5; familial cortical myoclonic tremor and epilepsy 5; familial cortical myoclonic tremor with epilepsy 5; FCMTE5
Parent terms: is a autosomal recessive disease; is a familial adult myoclonic epilepsy
